Organism: Psychrobacter phenylpyruvicus. Proteins placed by automatic annotation (unreviewed entries).

Sub-pathway: L-tryptophan from chorismate
Step 2 of 5: anthranilate phosphoribosyltransferase (EC 2.4.2.18). Genes: trpD2 (NCTC10526_00689, A0A379LJV3)
  N-(5-phospho-beta-D-ribosyl)anthranilate + diphosphate = 5-phospho-alpha-D-ribose 1-diphosphate + anthranilate [RHEA:11768]
Step 3 of 5: phosphoribosylanthranilate isomerase (EC 5.3.1.24). Genes: trpF (NCTC10526_01633, A0A379LL62)
  N-(5-phospho-beta-D-ribosyl)anthranilate = 1-(2-carboxyphenylamino)-1-deoxy-D-ribulose 5-phosphate [RHEA:21540]
Step 4 of 5: indole-3-glycerol-phosphate synthase (EC 4.1.1.48). Genes: trpC (NCTC10526_00688, A0A379LKS7)
  1-(2-carboxyphenylamino)-1-deoxy-D-ribulose 5-phosphate + H(+) = (1S,2R)-1-C-(indol-3-yl)glycerol 3-phosphate + CO2 + H2O [RHEA:23476]
Step 5 of 5: tryptophan synthase (EC 4.2.1.20). Genes: trpB_1 (NCTC10526_01350, A0A379LKC4), trpA (NCTC10526_01631, A0A379LLH5), trpB_2 (NCTC10526_01632, A0A379LNC5)
  (1S,2R)-1-C-(indol-3-yl)glycerol 3-phosphate + L-serine = D-glyceraldehyde 3-phosphate + L-tryptophan + H2O [RHEA:10532]

Pathway: L-tryptophan biosynthesis (amino-acid biosynthesis) in Psychrobacter phenylpyruvicus.
